Thyroid hormone biosynthesis in Cochlearius cochlearius

Class: Hormone biosynthesis. Proteins placed by automatic annotation (unreviewed entries).

Member: iodide peroxidase (EC 1.11.1.8). Genes: Tpo (COCCOC_R05692, A0A7K8PFF6)
  2 [thyroglobulin]-3,5-diiodo-L-tyrosine + H2O2 = [thyroglobulin]-L-thyroxine + [thyroglobulin]-dehydroalanine + 2 H2O [RHEA:48964]
  2 iodide + H2O2 + 2 H(+) = diiodine + 2 H2O [RHEA:23336]
  [thyroglobulin]-3-iodo-L-tyrosine + iodide + H2O2 + H(+) = [thyroglobulin]-3,5-diiodo-L-tyrosine + 2 H2O [RHEA:48960]
  [thyroglobulin]-3-iodo-L-tyrosine + [thyroglobulin]-3,5-diiodo-L-tyrosine + H2O2 = [thyroglobulin]-3,3',5-triiodo-L-thyronine + [thyroglobulin]-dehydroalanine + 2 H2O [RHEA:48968]
  [thyroglobulin]-L-tyrosine + iodide + H2O2 + H(+) = [thyroglobulin]-3-iodo-L-tyrosine + 2 H2O [RHEA:48956]
